Fatty acid biosynthesis - Providencia huaxiensis
KEGG pathway prq00061
Organism: Providencia huaxiensis (Prokaryotes > Bacteria > Enterobacteria > Providencia)
Projected from a reference pathway through KEGG orthologs, so not all of it need apply to this organism.
Class: Metabolism > Lipid metabolism

[Fatty acid biosynthesis, elongation (module M00083, complete in this genome)]
Step 1: Acetyl-[acyl-carrier protein] + Malonyl-[acyl-carrier protein] => Acetoacetyl-[acp]. Acetyl-[acyl-carrier protein] + Malonyl-[acyl-carrier protein] <=> Acetoacetyl-[acp] + CO2 + Acyl-carrier protein (R04355, EC 2.3.1.179, 2.3.1.41). Catalysed by 3-oxoacyl-[acyl-carrier-protein] synthase I: fabB (CYG50_02510); 3-oxoacyl-[acyl-carrier-protein] synthase II: fabF (CYG50_03235), CYG50_18690.
Step 2: Acetoacetyl-[acp] <=> (3R)-3-Hydroxybutanoyl-[acyl-carrier protein]. (3R)-3-Hydroxybutanoyl-[acyl-carrier protein] + NADP+ <=> Acetoacetyl-[acp] + NADPH + H+ (R04533, EC 1.1.1.100). Catalysed by 3-oxoacyl-[acyl-carrier protein] reductase: fabG (CYG50_03225), CYG50_15720, CYG50_16700, CYG50_18705, fabG (CYG50_18795).
Step 3: (3R)-3-Hydroxybutanoyl-[acyl-carrier protein] <=> But-2-enoyl-[acyl-carrier protein]. (3R)-3-Hydroxybutanoyl-[acyl-carrier protein] <=> But-2-enoyl-[acyl-carrier protein] + H2O (R04428, EC 4.2.1.59). Catalysed by 3-hydroxyacyl-[acyl-carrier protein] dehydratase / trans-2-decenoyl-[acyl-carrier protein] isomerase: fabA (CYG50_09245); 3-hydroxyacyl-[acyl-carrier-protein] dehydratase: fabZ (CYG50_20810).
Step 4: But-2-enoyl-[acyl-carrier protein] <=> Butyryl-[acp]. Butyryl-[acp] + NAD+ <=> But-2-enoyl-[acyl-carrier protein] + NADH + H+ (R04429, EC 1.3.1.9). Catalysed by enoyl-[acyl-carrier protein] reductase / trans-2-enoyl-CoA reductase (NAD+): CYG50_08195.
Step 5: Butyryl-[acp] + Malonyl-[acyl-carrier protein] => 3-Oxohexanoyl-[acp]. Butyryl-[acp] + Malonyl-[acyl-carrier protein] <=> 3-Oxohexanoyl-[acp] + CO2 + Acyl-carrier protein (R04952, EC 2.3.1.179, 2.3.1.41). Catalysed by 3-oxoacyl-[acyl-carrier-protein] synthase I: fabB; 3-oxoacyl-[acyl-carrier-protein] synthase II: fabF, CYG50_18690.
Step 6: 3-Oxohexanoyl-[acp] <=> (3R)-3-Hydroxyhexanoyl-[acyl-carrier protein]. (3R)-3-Hydroxyhexanoyl-[acyl-carrier protein] + NADP+ <=> 3-Oxohexanoyl-[acp] + NADPH + H+ (R04953, EC 1.1.1.100). Catalysed by 3-oxoacyl-[acyl-carrier protein] reductase: fabG, CYG50_15720, CYG50_16700, CYG50_18705.
Step 7: (3R)-3-Hydroxyhexanoyl-[acyl-carrier protein] <=> trans-Hex-2-enoyl-[acp]. (3R)-3-Hydroxyhexanoyl-[acyl-carrier protein] <=> trans-Hex-2-enoyl-[acp] + H2O (R04954, EC 4.2.1.59). Catalysed by 3-hydroxyacyl-[acyl-carrier protein] dehydratase / trans-2-decenoyl-[acyl-carrier protein] isomerase: fabA; 3-hydroxyacyl-[acyl-carrier-protein] dehydratase: fabZ.
Step 8: trans-Hex-2-enoyl-[acp] <=> Hexanoyl-[acp]. Hexanoyl-[acp] + NAD+ <=> trans-Hex-2-enoyl-[acp] + NADH + H+ (R04955, EC 1.3.1.9). Catalysed by enoyl-[acyl-carrier protein] reductase / trans-2-enoyl-CoA reductase (NAD+): CYG50_08195.
Step 9: Hexanoyl-[acp] + Malonyl-[acyl-carrier protein] => 3-Oxooctanoyl-[acp]. Hexanoyl-[acp] + Malonyl-[acyl-carrier protein] <=> 3-Oxooctanoyl-[acp] + CO2 + Acyl-carrier protein (R04957, EC 2.3.1.179, 2.3.1.41). Catalysed by 3-oxoacyl-[acyl-carrier-protein] synthase I: fabB; 3-oxoacyl-[acyl-carrier-protein] synthase II: fabF, CYG50_18690.
Step 10: 3-Oxooctanoyl-[acp] <=> (3R)-3-Hydroxyoctanoyl-[acyl-carrier protein]. (3R)-3-Hydroxyoctanoyl-[acyl-carrier protein] + NADP+ <=> 3-Oxooctanoyl-[acp] + NADPH + H+ (R04536, EC 1.1.1.100). Catalysed by 3-oxoacyl-[acyl-carrier protein] reductase: fabG, CYG50_15720, CYG50_16700, CYG50_18705.
Step 11: (3R)-3-Hydroxyoctanoyl-[acyl-carrier protein] <=> trans-Oct-2-enoyl-[acp]. (3R)-3-Hydroxyoctanoyl-[acyl-carrier protein] <=> trans-Oct-2-enoyl-[acp] + H2O (R04537, EC 4.2.1.59). Catalysed by 3-hydroxyacyl-[acyl-carrier protein] dehydratase / trans-2-decenoyl-[acyl-carrier protein] isomerase: fabA; 3-hydroxyacyl-[acyl-carrier-protein] dehydratase: fabZ.
Step 12: trans-Oct-2-enoyl-[acp] <=> Octanoyl-[acp]. Octanoyl-[acp] + NAD+ <=> trans-Oct-2-enoyl-[acp] + NADH + H+ (R04958, EC 1.3.1.9). Catalysed by enoyl-[acyl-carrier protein] reductase / trans-2-enoyl-CoA reductase (NAD+): CYG50_08195.
Step 13: Octanoyl-[acp] + Malonyl-[acyl-carrier protein] => 3-Oxodecanoyl-[acp]. Octanoyl-[acp] + Malonyl-[acyl-carrier protein] <=> 3-Oxodecanoyl-[acp] + CO2 + Acyl-carrier protein (R04960, EC 2.3.1.179, 2.3.1.41). Catalysed by 3-oxoacyl-[acyl-carrier-protein] synthase I: fabB; 3-oxoacyl-[acyl-carrier-protein] synthase II: fabF, CYG50_18690.
Step 14: 3-Oxodecanoyl-[acp] <=> (3R)-3-Hydroxydecanoyl-[acyl-carrier protein]. (3R)-3-Hydroxydecanoyl-[acyl-carrier protein] + NADP+ <=> 3-Oxodecanoyl-[acp] + NADPH (R04534, EC 1.1.1.100). Catalysed by 3-oxoacyl-[acyl-carrier protein] reductase: fabG, CYG50_15720, CYG50_16700, CYG50_18705.
Step 15: (3R)-3-Hydroxydecanoyl-[acyl-carrier protein] <=> trans-Dec-2-enoyl-[acp]. (3R)-3-Hydroxydecanoyl-[acyl-carrier protein] <=> trans-Dec-2-enoyl-[acp] + H2O (R04535, EC 4.2.1.59). Catalysed by 3-hydroxyacyl-[acyl-carrier protein] dehydratase / trans-2-decenoyl-[acyl-carrier protein] isomerase: fabA; 3-hydroxyacyl-[acyl-carrier-protein] dehydratase: fabZ.
Step 16: trans-Dec-2-enoyl-[acp] <=> Decanoyl-[acp]. Decanoyl-[acp] + NAD+ <=> trans-Dec-2-enoyl-[acp] + NADH + H+ (R04961, EC 1.3.1.9). Catalysed by enoyl-[acyl-carrier protein] reductase / trans-2-enoyl-CoA reductase (NAD+): CYG50_08195.
Step 17: Decanoyl-[acp] + Malonyl-[acyl-carrier protein] => 3-Oxododecanoyl-[acp]. Decanoyl-[acp] + Malonyl-[acyl-carrier protein] <=> 3-Oxododecanoyl-[acp] + CO2 + Acyl-carrier protein (R04963, EC 2.3.1.179, 2.3.1.41). Catalysed by 3-oxoacyl-[acyl-carrier-protein] synthase I: fabB; 3-oxoacyl-[acyl-carrier-protein] synthase II: fabF, CYG50_18690.
Step 18: 3-Oxododecanoyl-[acp] <=> (3R)-3-Hydroxydodecanoyl-[acyl-carrier protein]. (3R)-3-Hydroxydodecanoyl-[acyl-carrier protein] + NADP+ <=> 3-Oxododecanoyl-[acp] + NADPH + H+ (R04964, EC 1.1.1.100). Catalysed by 3-oxoacyl-[acyl-carrier protein] reductase: fabG, CYG50_15720, CYG50_16700, CYG50_18705.
Step 19: (3R)-3-Hydroxydodecanoyl-[acyl-carrier protein] <=> trans-Dodec-2-enoyl-[acp]. (3R)-3-Hydroxydodecanoyl-[acyl-carrier protein] <=> trans-Dodec-2-enoyl-[acp] + H2O (R04965, EC 4.2.1.59). Catalysed by 3-hydroxyacyl-[acyl-carrier protein] dehydratase / trans-2-decenoyl-[acyl-carrier protein] isomerase: fabA; 3-hydroxyacyl-[acyl-carrier-protein] dehydratase: fabZ.
Step 20: trans-Dodec-2-enoyl-[acp] <=> Dodecanoyl-[acyl-carrier protein]. Dodecanoyl-[acyl-carrier protein] + NAD+ <=> trans-Dodec-2-enoyl-[acp] + NADH + H+ (R04724, EC 1.3.1.9). Catalysed by enoyl-[acyl-carrier protein] reductase / trans-2-enoyl-CoA reductase (NAD+): CYG50_08195.
Step 21: Dodecanoyl-[acyl-carrier protein] + Malonyl-[acyl-carrier protein] => 3-Oxotetradecanoyl-[acp]. Dodecanoyl-[acyl-carrier protein] + Malonyl-[acyl-carrier protein] <=> 3-Oxotetradecanoyl-[acp] + CO2 + Acyl-carrier protein (R04726, EC 2.3.1.179, 2.3.1.41). Catalysed by 3-oxoacyl-[acyl-carrier-protein] synthase I: fabB; 3-oxoacyl-[acyl-carrier-protein] synthase II: fabF, CYG50_18690.
Step 22: 3-Oxotetradecanoyl-[acp] <=> (3R)-3-Hydroxytetradecanoyl-[acyl-carrier protein]. (3R)-3-Hydroxytetradecanoyl-[acyl-carrier protein] + NADP+ <=> 3-Oxotetradecanoyl-[acp] + NADPH + H+ (R04566, EC 1.1.1.100). Catalysed by 3-oxoacyl-[acyl-carrier protein] reductase: fabG, CYG50_15720, CYG50_16700, CYG50_18705.
Step 23: (3R)-3-Hydroxytetradecanoyl-[acyl-carrier protein] <=> trans-Tetradec-2-enoyl-[acp]. (3R)-3-Hydroxytetradecanoyl-[acyl-carrier protein] <=> trans-Tetradec-2-enoyl-[acp] + H2O (R04568, EC 4.2.1.59). Catalysed by 3-hydroxyacyl-[acyl-carrier protein] dehydratase / trans-2-decenoyl-[acyl-carrier protein] isomerase: fabA; 3-hydroxyacyl-[acyl-carrier-protein] dehydratase: fabZ.
Step 24: trans-Tetradec-2-enoyl-[acp] <=> Tetradecanoyl-[acp]. Tetradecanoyl-[acp] + NAD+ <=> trans-Tetradec-2-enoyl-[acp] + NADH + H+ (R04966, EC 1.3.1.9). Catalysed by enoyl-[acyl-carrier protein] reductase / trans-2-enoyl-CoA reductase (NAD+): CYG50_08195.
Step 25: Tetradecanoyl-[acp] + Malonyl-[acyl-carrier protein] => 3-Oxohexadecanoyl-[acp]. Tetradecanoyl-[acp] + Malonyl-[acyl-carrier protein] <=> 3-Oxohexadecanoyl-[acp] + CO2 + Acyl-carrier protein (R04968, EC 2.3.1.179, 2.3.1.41). Catalysed by 3-oxoacyl-[acyl-carrier-protein] synthase I: fabB; 3-oxoacyl-[acyl-carrier-protein] synthase II: fabF, CYG50_18690.
Step 26: 3-Oxohexadecanoyl-[acp] <=> (3R)-3-Hydroxypalmitoyl-[acyl-carrier protein]. (3R)-3-Hydroxypalmitoyl-[acyl-carrier protein] + NADP+ <=> 3-Oxohexadecanoyl-[acp] + NADPH + H+ (R04543, EC 1.1.1.100). Catalysed by 3-oxoacyl-[acyl-carrier protein] reductase: fabG, CYG50_15720, CYG50_16700, CYG50_18705.
Step 27: (3R)-3-Hydroxypalmitoyl-[acyl-carrier protein] <=> trans-Hexadec-2-enoyl-[acp]. (3R)-3-Hydroxypalmitoyl-[acyl-carrier protein] <=> trans-Hexadec-2-enoyl-[acp] + H2O (R04544, EC 4.2.1.59). Catalysed by 3-hydroxyacyl-[acyl-carrier protein] dehydratase / trans-2-decenoyl-[acyl-carrier protein] isomerase: fabA; 3-hydroxyacyl-[acyl-carrier-protein] dehydratase: fabZ.
Step 28: trans-Hexadec-2-enoyl-[acp] <=> Hexadecanoyl-[acp]. Hexadecanoyl-[acp] + NAD+ <=> trans-Hexadec-2-enoyl-[acp] + NADH + H+ (R04969, EC 1.3.1.9). Catalysed by enoyl-[acyl-carrier protein] reductase / trans-2-enoyl-CoA reductase (NAD+): CYG50_08195.

[Fatty acid biosynthesis, initiation (module M00082, complete in this genome)]
Step 1: Acetyl-CoA <=> Malonyl-CoA. ATP + Acetyl-CoA + HCO3- <=> ADP + Orthophosphate + Malonyl-CoA (R00742, EC 6.4.1.2). Catalysed by acetyl-CoA carboxylase, biotin carboxylase subunit: accC (CYG50_19730); acetyl-CoA carboxylase carboxyl transferase subunit alpha: accA (CYG50_05645), accA (CYG50_20835); acetyl-CoA carboxylase carboxyl transferase subunit beta: accD (CYG50_02585); acetyl-CoA carboxylase biotin carboxyl carrier protein: accB (CYG50_22945); acetyl-CoA/propionyl-CoA/long-chain acyl-CoA carboxylase, biotin carboxylase, biotin carboxyl carrier protein: CYG50_02925.
Step 2: Malonyl-CoA => Malonyl-[acyl-carrier protein]. Malonyl-CoA + Acyl-carrier protein <=> CoA + Malonyl-[acyl-carrier protein] (R01626, EC 2.3.1.39). Catalysed by [acyl-carrier-protein] S-malonyltransferase: fabD (CYG50_03220).
Step 3: From the substrate of step 1: Acetyl-CoA => Acetyl-[acyl-carrier protein]. Reaction R01624. No gene is listed for this step.
Step 4: Acetyl-[acyl-carrier protein] + Malonyl-[acyl-carrier protein] => Acetoacetyl-[acp]. Reaction R04355 (fabB, fabF, CYG50_18690), as in step 1 of module M00083.
Alternative to steps 3-4: Acetyl-CoA + Malonyl-[acyl-carrier protein] => Acetoacetyl-[acp]. Acetyl-CoA + Malonyl-[acyl-carrier protein] <=> Acetoacetyl-[acp] + CoA + CO2 (R10707, EC 2.3.1.180). Catalysed by 3-oxoacyl-[acyl-carrier-protein] synthase III: CYG50_03215, CYG50_19160.

[Further reactions]
Hexadecanoic acid => Palmitoyl-CoA. ATP + Hexadecanoic acid + CoA <=> AMP + Palmitoyl-CoA + Diphosphate (R01280, EC 6.2.1.3). Catalysed by long-chain-fatty-acid---CoA ligase: fadD (CYG50_06270), CYG50_22520.
Acyl-[acyl-carrier protein] + Malonyl-[acyl-carrier protein] => 3-Oxoacyl-[acyl-carrier protein]. Acyl-[acyl-carrier protein] + Malonyl-[acyl-carrier protein] <=> 3-Oxoacyl-[acyl-carrier protein] + CO2 + Acyl-carrier protein (R02768, EC 2.3.1.179, 2.3.1.41). Catalysed by 3-oxoacyl-[acyl-carrier-protein] synthase I: fabB; 3-oxoacyl-[acyl-carrier-protein] synthase II: fabF, CYG50_18690.
3-Oxoacyl-[acyl-carrier protein] <=> (3R)-3-Hydroxyacyl-[acyl-carrier protein]. (3R)-3-Hydroxyacyl-[acyl-carrier protein] + NADP+ <=> 3-Oxoacyl-[acyl-carrier protein] + NADPH + H+ (R02767, EC 1.1.1.100). Catalysed by 3-oxoacyl-[acyl-carrier protein] reductase: fabG, CYG50_15720, CYG50_16700, CYG50_18705.
(3R)-3-Hydroxyacyl-[acyl-carrier protein] <=> trans-2,3-Dehydroacyl-[acyl-carrier protein]. (3R)-3-Hydroxyacyl-[acyl-carrier protein] <=> trans-2,3-Dehydroacyl-[acyl-carrier protein] + H2O (R10208, EC 4.2.1.59). Catalysed by 3-hydroxyacyl-[acyl-carrier protein] dehydratase / trans-2-decenoyl-[acyl-carrier protein] isomerase: fabA; 3-hydroxyacyl-[acyl-carrier-protein] dehydratase: fabZ.
trans-2,3-Dehydroacyl-[acyl-carrier protein] <=> Acyl-[acyl-carrier protein]. Acyl-[acyl-carrier protein] + NAD+ <=> trans-2,3-Dehydroacyl-[acyl-carrier protein] + NADH + H+ (R01403, EC 1.3.1.9). Catalysed by enoyl-[acyl-carrier protein] reductase / trans-2-enoyl-CoA reductase (NAD+): CYG50_08195.
Hexadecanoyl-[acp] + Malonyl-[acyl-carrier protein] => 3-Oxostearoyl-[acp]. Hexadecanoyl-[acp] + Malonyl-[acyl-carrier protein] <=> 3-Oxostearoyl-[acp] + Acyl-carrier protein + CO2 (R07762, EC 2.3.1.179, 2.3.1.41). Catalysed by 3-oxoacyl-[acyl-carrier-protein] synthase I: fabB; 3-oxoacyl-[acyl-carrier-protein] synthase II: fabF, CYG50_18690.
3-Oxostearoyl-[acp] <=> (3R)-3-Hydroxyoctadecanoyl-[acyl-carrier protein]. 3-Oxostearoyl-[acp] + NADPH + H+ <=> (3R)-3-Hydroxyoctadecanoyl-[acyl-carrier protein] + NADP+ (R07763, EC 1.1.1.100). Catalysed by 3-oxoacyl-[acyl-carrier protein] reductase: fabG, CYG50_15720, CYG50_16700, CYG50_18705.
(3R)-3-Hydroxyoctadecanoyl-[acyl-carrier protein] <=> (2E)-Octadecenoyl-[acp]. (3R)-3-Hydroxyoctadecanoyl-[acyl-carrier protein] <=> (2E)-Octadecenoyl-[acp] + H2O (R07764, EC 2.3.1.-, 4.2.1.-). Catalysed by 3-hydroxyacyl-[acyl-carrier-protein] dehydratase: fabZ.
trans-Dec-2-enoyl-[acp] <=> cis-Dec-3-enoyl-[acp] (R07639, EC 5.3.3.14). Catalysed by 3-hydroxyacyl-[acyl-carrier protein] dehydratase / trans-2-decenoyl-[acyl-carrier protein] isomerase: fabA.
Long-chain fatty acid => Long-chain acyl-CoA. ATP + Long-chain fatty acid + CoA <=> AMP + Diphosphate + Long-chain acyl-CoA (R00390, EC 6.2.1.3). Catalysed by long-chain-fatty-acid---CoA ligase: fadD, CYG50_22520.

[Other genes on the map]
acpP (CYG50_03230): acyl carrier protein [K02078]
CYG50_15200: acyl carrier protein [K02078]
CYG50_18700: acyl carrier protein [K02078]

[Compounds on the reference map, across all species]
Acetyl-CoA; Malonyl-CoA; Palmitoyl-CoA; Acyl-[acyl-carrier protein]; Acyl-carrier protein; Hexadecanoic acid; Malonate; Long-chain fatty acid; 3-Oxoacyl-[acyl-carrier protein]; trans-2,3-Dehydroacyl-[acyl-carrier protein]; (9Z)-Octadecenoic acid; Oleoyl-[acyl-carrier protein]; Malonyl-[acyl-carrier protein]; (3R)-3-Hydroxyacyl-[acyl-carrier protein]; Octadecanoic acid; Decanoic acid; Dodecanoic acid; Long-chain acyl-CoA; Acetyl-[acyl-carrier protein]; Octadecanoyl-[acyl-carrier protein]; cis-Dec-3-enoyl-[acp]; But-2-enoyl-[acyl-carrier protein]; (3R)-3-Hydroxybutanoyl-[acyl-carrier protein]; (3R)-3-Hydroxydecanoyl-[acyl-carrier protein]; (3R)-3-Hydroxyoctanoyl-[acyl-carrier protein]; (3R)-3-Hydroxypalmitoyl-[acyl-carrier protein]; (3R)-3-Hydroxytetradecanoyl-[acyl-carrier protein]; Dodecanoyl-[acyl-carrier protein]; Acetoacetyl-[acp]; Butyryl-[acp]; 3-Oxohexanoyl-[acp]; (3R)-3-Hydroxyhexanoyl-[acyl-carrier protein]; trans-Hex-2-enoyl-[acp]; Hexanoyl-[acp]; 3-Oxooctanoyl-[acp]; trans-Oct-2-enoyl-[acp]; Octanoyl-[acp]; 3-Oxodecanoyl-[acp]; trans-Dec-2-enoyl-[acp]; Decanoyl-[acp]; 3-Oxododecanoyl-[acp]; (3R)-3-Hydroxydodecanoyl-[acyl-carrier protein]; trans-Dodec-2-enoyl-[acp]; 3-Oxotetradecanoyl-[acp]; trans-Tetradec-2-enoyl-[acp]; Tetradecanoyl-[acp]; 3-Oxohexadecanoyl-[acp]; trans-Hexadec-2-enoyl-[acp]; Hexadecanoyl-[acp]; Octanoic acid; Tetradecanoic acid; (9Z)-Hexadecenoic acid; 3-Oxostearoyl-[acp]; (3R)-3-Hydroxyoctadecanoyl-[acyl-carrier protein]; (2E)-Octadecenoyl-[acp]; Hexadecenoyl-[acyl-carrier protein]; Long-chain acyl-[acyl-carrier protein]; n-7 Unsaturated acyl-[acyl-carrier protein]

[Modules complete in this genome]
beta-Oxidation, acyl-CoA synthesis (M00086)
Fatty acid biosynthesis, initiation (M00082)
Fatty acid biosynthesis, elongation (M00083)

[Related pathways]
Citrate cycle (TCA cycle); Fatty acid degradation; beta-Alanine metabolism; Glycerolipid metabolism; Glycerophospholipid metabolism; Pyruvate metabolism; Lipoic acid metabolism
